Protein lipoylation via endogenous pathway in Actinoplanes digitatis

Class: Protein modification. Proteins placed by automatic annotation (unreviewed entries).

Sub-pathway: protein N(6)-(lipoyl)lysine from octanoyl-[acyl-carrier-protein]
Step 1 of 2: lipoyl(octanoyl) transferase (EC 2.3.1.181). Genes: lipB (BJ971_006153, A0A7W7I360)
  octanoyl-[ACP] + L-lysyl-[protein] = N(6)-octanoyl-L-lysyl-[protein] + holo-[ACP] + H(+) [RHEA:17665]
Step 2 of 2: lipoyl synthase (EC 2.8.1.8). Genes: lipA (BJ971_006156, A0A7W7I382)
  [[Fe-S] cluster scaffold protein carrying a second [4Fe-4S](2+) cluster] + N(6)-octanoyl-L-lysyl-[protein] + 2 oxidized [2Fe-2S]-[ferredoxin] + 2 S-adenosyl-L-methionine + 4 H(+) = [[Fe-S] cluster scaffold protein] + N(6)-[(R)-dihydrolipoyl]-L-lysyl-[protein] + 4 Fe(3+) + 2 hydrogen sulfide + 2 5'-deoxyadenosine + 2 L-methionine + 2 reduced [2Fe-2S]-[ferredoxin] [RHEA:16585]
